Alpha-ribazole biosynthesis in Dyella dinghuensis

Class: Nucleoside biosynthesis. Proteins placed by automatic annotation (unreviewed entries).

Sub-pathway: alpha-ribazole from 5,6-dimethylbenzimidazole
Step 1 of 2: nicotinate-nucleotide--dimethylbenzimidazole phosphoribosyltransferase (EC 2.4.2.21). Genes: cobT (EKH79_14790, A0A3S0PAF4)
  5,6-dimethylbenzimidazole + nicotinate beta-D-ribonucleotide = alpha-ribazole 5'-phosphate + nicotinate + H(+) [RHEA:11196]
